Organism: Odoribacter laneus YIT 12061
Category: Metabolite Pathway / Metabolic
Propagated by homology from SMP0002079

Reactions among these elements
1. Adenosine triphosphate + Biotin + Biotin-Carboxyl Carrying Protein => Hydrogen Ion + Adenosine monophosphate + Pyrophosphate + Biotinylated [BCCP monomer]; enzyme: biotin-[acetyl-CoA carboxylase] synthetase
2. Biotinylated [BCCP monomer] => a biotinylated [BCCP dimer]

Proteins
Uncharacterized protein; Methylmalonyl-CoA decarboxylase

Genes in the diagram
HMPREF9449_01821

Compounds and other labels in the diagram
a biotinylated [BCCP dimer]; Acetyl-CoA; Adenosine diphosphate; Adenosine monophosphate; Adenosine triphosphate; Biotin; Biotin-Carboxyl Carrying Protein; Biotinylated [BCCP monomer]; carboxylated-biotinylated [BCCP dimer]; Hydrogen carbonate; Hydrogen Ion; Malonyl-CoA; Phosphate; Pyrophosphate; Water

Summary
The assembly of a biotin-carboxyl carrier protein starts with a biotin carboxyl carrier protein monomer interacting with an ATP, and a biotin through a biotin -acetyl-coa-carboxylase ligase resulting in the release of a hydrogen ion, an AMP, a diphosphate and a biotynylated BCCP monomer. The latter compound reacts spontaneously to create a biotinylated BCCP dimer. This compound in turn reacts with a hydrogen carbonate and an ATP driven biotin carboxylase resulting in the release of ADP, a hydrogen Ion , a phosphate and a carboxylated biotinylated BCCP dimer. This complex can be degraded by reacting with water, an acetyl0CoA, and an ATP driven acetyl-CoA carboxyltransferase resulting in the release of a hydrogen ion, a phosphate, an ADP, a malonyl-CoA and a biotynylated BCCP dimer

Pathway: Biotin-Carboxyl Carrier Protein Assembly (SMP0361414)